Glycogen biosynthesis in Faecalibacterium hattorii

Class: Glycan biosynthesis. Proteins placed by automatic annotation (unreviewed entries).

Member: glucose-1-phosphate adenylyltransferase (EC 2.7.7.27). Genes: glgC (C4N23_05030, A0A329UPD2)
  alpha-D-glucose 1-phosphate + ATP + H(+) = ADP-alpha-D-glucose + diphosphate [RHEA:12120]
Member: starch synthase (EC 2.4.1.21). Genes: glgA (C4N23_05020, A0A329UMR5)
  [(1->4)-alpha-D-glucosyl](n) + ADP-alpha-D-glucose = [(1->4)-alpha-D-glucosyl](n+1) + ADP + H(+) [RHEA:18189]
Other members. Genes: C4N23_12300 (A0A173ZEW3), glgB (C4N23_05035, A0A329UME3)
